Starch and sucrose metabolism - Corynebacterium jamesii
KEGG pathway cjam00500
Organism: Corynebacterium jamesii (Prokaryotes > Bacteria > Actinomycetota > Corynebacterium)
Derived from the reference map by orthology, which does not show that the pathway is active here.
Only part of this genome's gene assignments is listed here.
Class: Metabolism > Carbohydrate metabolism

Reactions:
- D-Glucose 1-phosphate => ADP-glucose. ATP + D-Glucose 1-phosphate <=> Diphosphate + ADP-glucose (R00948, EC 2.7.7.27). Catalysed by glucose-1-phosphate adenylyltransferase: glgC (ACKFRT_01010).
- D-Glucose 1-phosphate <=> D-Glucose 6-phosphate (R08639, EC 5.4.2.2). Catalysed by phosphoglucomutase: pgm (ACKFRT_06210).
